Organism: Bibersteinia trehalosi USDA-ARS-USMARC-192, genome GCF_000347595.1 (Gammaproteobacteria); 1 of 5 orthologous groups of one pathway present.

- Lpd, Dihydrolipoyl dehydrogenase (COG1249; EC 1.8.1.4): WQG_RS03855 (WP_025267182.1, 456 aa), WQG_RS05710 (WP_025267047.1, 474 aa)
  N(6)-[(R)-dihydrolipoyl]-L-lysyl-[protein] + NAD(+) = N(6)-[(R)-lipoyl]-L-lysyl-[protein] + NADH + H(+)
Not found in this genome: GcvP1 (COG0403), GcvP2 (COG1003), GcvT (COG0404), GcvH (COG0509)

Pathway or system: Glycine cleavage.
